Pathway: Fatty acid biosynthesis - Athene cunicularia (burrowing owl)
KEGG pathway acun00061
Organism: Athene cunicularia (burrowing owl) (Eukaryotes > Animals > Birds > Strigiformes)
The steps and any description are KEGG's general ones. This genome's genes are matched to them by orthology.
Only part of this genome's gene assignments is listed here.
Class: Metabolism > Lipid metabolism

Fatty acid biosynthesis, elongation (module M00083, complete in this genome):
(1) Acetyl-[acyl-carrier protein] + Malonyl-[acyl-carrier protein] => Acetoacetyl-[acp]. Acetyl-[acyl-carrier protein] + Malonyl-[acyl-carrier protein] <=> Acetoacetyl-[acp] + CO2 + Acyl-carrier protein (R04355, EC 2.3.1.179, 2.3.1.85). Catalysed by fatty acid synthase, animal type: FASN (113486868); 3-oxoacyl-[acyl-carrier-protein] synthase II: OXSM (113476393).
(2) Acetoacetyl-[acp] <=> (3R)-3-Hydroxybutanoyl-[acyl-carrier protein]. (3R)-3-Hydroxybutanoyl-[acyl-carrier protein] + NADP+ <=> Acetoacetyl-[acp] + NADPH + H+ (R04533, EC 2.3.1.85, 1.1.1.-). Catalysed by fatty acid synthase, animal type: FASN; carbonyl reductase 4 / 3-oxoacyl-[acyl-carrier protein] reductase beta subunit: CBR4 (113479413).
(3) (3R)-3-Hydroxybutanoyl-[acyl-carrier protein] <=> But-2-enoyl-[acyl-carrier protein]. (3R)-3-Hydroxybutanoyl-[acyl-carrier protein] <=> But-2-enoyl-[acyl-carrier protein] + H2O (R04428, EC 2.3.1.85, 4.2.1.-). Catalysed by fatty acid synthase, animal type: FASN; 3-hydroxyacyl-thioester dehydratase, animal type: HTD2 (113485023).
(4) But-2-enoyl-[acyl-carrier protein] <=> Butyryl-[acp]. Butyryl-[acp] + NADP+ <=> But-2-enoyl-[acyl-carrier protein] + NADPH + H+ (R04430, EC 2.3.1.85, 1.3.1.-). Catalysed by fatty acid synthase, animal type: FASN; mitochondrial enoyl-[acyl-carrier protein] reductase / trans-2-enoyl-CoA reductase: MECR (113488360).
(5) Butyryl-[acp] + Malonyl-[acyl-carrier protein] => 3-Oxohexanoyl-[acp]. Butyryl-[acp] + Malonyl-[acyl-carrier protein] <=> 3-Oxohexanoyl-[acp] + CO2 + Acyl-carrier protein (R04952, EC 2.3.1.179, 2.3.1.85). Catalysed by fatty acid synthase, animal type: FASN; 3-oxoacyl-[acyl-carrier-protein] synthase II: OXSM.
(6) 3-Oxohexanoyl-[acp] <=> (3R)-3-Hydroxyhexanoyl-[acyl-carrier protein]. (3R)-3-Hydroxyhexanoyl-[acyl-carrier protein] + NADP+ <=> 3-Oxohexanoyl-[acp] + NADPH + H+ (R04953, EC 2.3.1.85, 1.1.1.-). Catalysed by fatty acid synthase, animal type: FASN; carbonyl reductase 4 / 3-oxoacyl-[acyl-carrier protein] reductase beta subunit: CBR4.
(7) (3R)-3-Hydroxyhexanoyl-[acyl-carrier protein] <=> trans-Hex-2-enoyl-[acp]. (3R)-3-Hydroxyhexanoyl-[acyl-carrier protein] <=> trans-Hex-2-enoyl-[acp] + H2O (R04954, EC 2.3.1.85, 4.2.1.-). Catalysed by fatty acid synthase, animal type: FASN; 3-hydroxyacyl-thioester dehydratase, animal type: HTD2.
(8) trans-Hex-2-enoyl-[acp] <=> Hexanoyl-[acp]. Hexanoyl-[acp] + NADP+ <=> trans-Hex-2-enoyl-[acp] + NADPH + H+ (R04956, EC 2.3.1.85, 1.3.1.-). Catalysed by fatty acid synthase, animal type: FASN; mitochondrial enoyl-[acyl-carrier protein] reductase / trans-2-enoyl-CoA reductase: MECR.
(9) Hexanoyl-[acp] + Malonyl-[acyl-carrier protein] => 3-Oxooctanoyl-[acp]. Hexanoyl-[acp] + Malonyl-[acyl-carrier protein] <=> 3-Oxooctanoyl-[acp] + CO2 + Acyl-carrier protein (R04957, EC 2.3.1.179, 2.3.1.85). Catalysed by fatty acid synthase, animal type: FASN; 3-oxoacyl-[acyl-carrier-protein] synthase II: OXSM.
(10) 3-Oxooctanoyl-[acp] <=> (3R)-3-Hydroxyoctanoyl-[acyl-carrier protein]. (3R)-3-Hydroxyoctanoyl-[acyl-carrier protein] + NADP+ <=> 3-Oxooctanoyl-[acp] + NADPH + H+ (R04536, EC 2.3.1.85, 1.1.1.-). Catalysed by fatty acid synthase, animal type: FASN; carbonyl reductase 4 / 3-oxoacyl-[acyl-carrier protein] reductase beta subunit: CBR4.
(11) (3R)-3-Hydroxyoctanoyl-[acyl-carrier protein] <=> trans-Oct-2-enoyl-[acp]. (3R)-3-Hydroxyoctanoyl-[acyl-carrier protein] <=> trans-Oct-2-enoyl-[acp] + H2O (R04537, EC 2.3.1.85, 4.2.1.-). Catalysed by fatty acid synthase, animal type: FASN; 3-hydroxyacyl-thioester dehydratase, animal type: HTD2.
(12) trans-Oct-2-enoyl-[acp] <=> Octanoyl-[acp]. Octanoyl-[acp] + NADP+ <=> trans-Oct-2-enoyl-[acp] + NADPH + H+ (R04959, EC 2.3.1.85, 1.3.1.-). Catalysed by fatty acid synthase, animal type: FASN; mitochondrial enoyl-[acyl-carrier protein] reductase / trans-2-enoyl-CoA reductase: MECR.
(13) Octanoyl-[acp] + Malonyl-[acyl-carrier protein] => 3-Oxodecanoyl-[acp]. Octanoyl-[acp] + Malonyl-[acyl-carrier protein] <=> 3-Oxodecanoyl-[acp] + CO2 + Acyl-carrier protein (R04960, EC 2.3.1.179, 2.3.1.85). Catalysed by fatty acid synthase, animal type: FASN; 3-oxoacyl-[acyl-carrier-protein] synthase II: OXSM.
(14) 3-Oxodecanoyl-[acp] <=> (3R)-3-Hydroxydecanoyl-[acyl-carrier protein]. (3R)-3-Hydroxydecanoyl-[acyl-carrier protein] + NADP+ <=> 3-Oxodecanoyl-[acp] + NADPH (R04534, EC 2.3.1.85, 1.1.1.-). Catalysed by fatty acid synthase, animal type: FASN; carbonyl reductase 4 / 3-oxoacyl-[acyl-carrier protein] reductase beta subunit: CBR4.
(15) (3R)-3-Hydroxydecanoyl-[acyl-carrier protein] <=> trans-Dec-2-enoyl-[acp]. (3R)-3-Hydroxydecanoyl-[acyl-carrier protein] <=> trans-Dec-2-enoyl-[acp] + H2O (R04535, EC 2.3.1.85, 4.2.1.-). Catalysed by fatty acid synthase, animal type: FASN; 3-hydroxyacyl-thioester dehydratase, animal type: HTD2.
(16) trans-Dec-2-enoyl-[acp] <=> Decanoyl-[acp]. Decanoyl-[acp] + NADP+ <=> trans-Dec-2-enoyl-[acp] + NADPH + H+ (R04962, EC 2.3.1.85, 1.3.1.-). Catalysed by fatty acid synthase, animal type: FASN; mitochondrial enoyl-[acyl-carrier protein] reductase / trans-2-enoyl-CoA reductase: MECR.
(17) Decanoyl-[acp] + Malonyl-[acyl-carrier protein] => 3-Oxododecanoyl-[acp]. Decanoyl-[acp] + Malonyl-[acyl-carrier protein] <=> 3-Oxododecanoyl-[acp] + CO2 + Acyl-carrier protein (R04963, EC 2.3.1.179, 2.3.1.85). Catalysed by fatty acid synthase, animal type: FASN; 3-oxoacyl-[acyl-carrier-protein] synthase II: OXSM.
(18) 3-Oxododecanoyl-[acp] <=> (3R)-3-Hydroxydodecanoyl-[acyl-carrier protein]. (3R)-3-Hydroxydodecanoyl-[acyl-carrier protein] + NADP+ <=> 3-Oxododecanoyl-[acp] + NADPH + H+ (R04964, EC 2.3.1.85, 1.1.1.-). Catalysed by fatty acid synthase, animal type: FASN; carbonyl reductase 4 / 3-oxoacyl-[acyl-carrier protein] reductase beta subunit: CBR4.
(19) (3R)-3-Hydroxydodecanoyl-[acyl-carrier protein] <=> trans-Dodec-2-enoyl-[acp]. (3R)-3-Hydroxydodecanoyl-[acyl-carrier protein] <=> trans-Dodec-2-enoyl-[acp] + H2O (R04965, EC 2.3.1.85, 4.2.1.-). Catalysed by fatty acid synthase, animal type: FASN; 3-hydroxyacyl-thioester dehydratase, animal type: HTD2.
(20) trans-Dodec-2-enoyl-[acp] <=> Dodecanoyl-[acyl-carrier protein]. Dodecanoyl-[acyl-carrier protein] + NADP+ <=> trans-Dodec-2-enoyl-[acp] + NADPH + H+ (R04725, EC 2.3.1.85, 1.3.1.-). Catalysed by fatty acid synthase, animal type: FASN; mitochondrial enoyl-[acyl-carrier protein] reductase / trans-2-enoyl-CoA reductase: MECR.
(21) Dodecanoyl-[acyl-carrier protein] + Malonyl-[acyl-carrier protein] => 3-Oxotetradecanoyl-[acp]. Dodecanoyl-[acyl-carrier protein] + Malonyl-[acyl-carrier protein] <=> 3-Oxotetradecanoyl-[acp] + CO2 + Acyl-carrier protein (R04726, EC 2.3.1.179, 2.3.1.85). Catalysed by fatty acid synthase, animal type: FASN; 3-oxoacyl-[acyl-carrier-protein] synthase II: OXSM.
(22) 3-Oxotetradecanoyl-[acp] <=> (3R)-3-Hydroxytetradecanoyl-[acyl-carrier protein]. (3R)-3-Hydroxytetradecanoyl-[acyl-carrier protein] + NADP+ <=> 3-Oxotetradecanoyl-[acp] + NADPH + H+ (R04566, EC 2.3.1.85, 1.1.1.-). Catalysed by fatty acid synthase, animal type: FASN; carbonyl reductase 4 / 3-oxoacyl-[acyl-carrier protein] reductase beta subunit: CBR4.
(23) (3R)-3-Hydroxytetradecanoyl-[acyl-carrier protein] <=> trans-Tetradec-2-enoyl-[acp]. (3R)-3-Hydroxytetradecanoyl-[acyl-carrier protein] <=> trans-Tetradec-2-enoyl-[acp] + H2O (R04568, EC 2.3.1.85, 4.2.1.-). Catalysed by fatty acid synthase, animal type: FASN; 3-hydroxyacyl-thioester dehydratase, animal type: HTD2.
(24) trans-Tetradec-2-enoyl-[acp] <=> Tetradecanoyl-[acp]. Tetradecanoyl-[acp] + NADP+ <=> trans-Tetradec-2-enoyl-[acp] + NADPH + H+ (R04967, EC 2.3.1.85, 1.3.1.-). Catalysed by fatty acid synthase, animal type: FASN; mitochondrial enoyl-[acyl-carrier protein] reductase / trans-2-enoyl-CoA reductase: MECR.
(25) Tetradecanoyl-[acp] + Malonyl-[acyl-carrier protein] => 3-Oxohexadecanoyl-[acp]. Tetradecanoyl-[acp] + Malonyl-[acyl-carrier protein] <=> 3-Oxohexadecanoyl-[acp] + CO2 + Acyl-carrier protein (R04968, EC 2.3.1.179, 2.3.1.85). Catalysed by fatty acid synthase, animal type: FASN; 3-oxoacyl-[acyl-carrier-protein] synthase II: OXSM.
(26) 3-Oxohexadecanoyl-[acp] <=> (3R)-3-Hydroxypalmitoyl-[acyl-carrier protein]. (3R)-3-Hydroxypalmitoyl-[acyl-carrier protein] + NADP+ <=> 3-Oxohexadecanoyl-[acp] + NADPH + H+ (R04543, EC 2.3.1.85, 1.1.1.-). Catalysed by fatty acid synthase, animal type: FASN; carbonyl reductase 4 / 3-oxoacyl-[acyl-carrier protein] reductase beta subunit: CBR4.
(27) (3R)-3-Hydroxypalmitoyl-[acyl-carrier protein] <=> trans-Hexadec-2-enoyl-[acp]. (3R)-3-Hydroxypalmitoyl-[acyl-carrier protein] <=> trans-Hexadec-2-enoyl-[acp] + H2O (R04544, EC 2.3.1.85, 4.2.1.-). Catalysed by fatty acid synthase, animal type: FASN; 3-hydroxyacyl-thioester dehydratase, animal type: HTD2.
(28) trans-Hexadec-2-enoyl-[acp] <=> Hexadecanoyl-[acp]. Hexadecanoyl-[acp] + NADP+ <=> trans-Hexadec-2-enoyl-[acp] + NADPH + H+ (R04970, EC 2.3.1.85, 1.3.1.-). Catalysed by fatty acid synthase, animal type: FASN; mitochondrial enoyl-[acyl-carrier protein] reductase / trans-2-enoyl-CoA reductase: MECR.

Fatty acid biosynthesis, initiation (module M00082, complete in this genome):
(1) Acetyl-CoA <=> Malonyl-CoA. ATP + Acetyl-CoA + HCO3- <=> ADP + Orthophosphate + Malonyl-CoA (R00742, EC 6.4.1.2). Catalysed by acetyl-CoA carboxylase / biotin carboxylase 2: ACACB (113486251); acetyl-CoA carboxylase / biotin carboxylase 1: ACACA (113487227).
(2) Malonyl-CoA => Malonyl-[acyl-carrier protein]. Malonyl-CoA + Acyl-carrier protein <=> CoA + Malonyl-[acyl-carrier protein] (R01626, EC 2.3.1.39, 2.3.1.85). Catalysed by [acyl-carrier-protein] S-malonyltransferase: MCAT (113489020); fatty acid synthase, animal type: FASN.
(3) From the substrate of step 1: Acetyl-CoA => Acetyl-[acyl-carrier protein]. Acetyl-CoA + Acyl-carrier protein <=> CoA + Acetyl-[acyl-carrier protein] (R01624, EC 2.3.1.85). Catalysed by fatty acid synthase, animal type: FASN.
(4) Acetyl-[acyl-carrier protein] + Malonyl-[acyl-carrier protein] => Acetoacetyl-[acp]. Reaction R04355 (FASN, OXSM), as in step 1 of module M00083.

Further reactions:
* Hexadecanoic acid => Palmitoyl-CoA. ATP + Hexadecanoic acid + CoA <=> AMP + Palmitoyl-CoA + Diphosphate (R01280, EC 6.2.1.3). Catalysed by long-chain-fatty-acid---CoA ligase: ACSL1 (113479090), ACSL4 (113479917), ACSL5 (113481491), ACSL3 (113483275), ACSL6 (113485056); long-chain-fatty-acid---CoA ligase: ACSBG1 (113483823), ACSBG2 (113489478).
* Acyl-[acyl-carrier protein] + Malonyl-[acyl-carrier protein] => 3-Oxoacyl-[acyl-carrier protein]. Acyl-[acyl-carrier protein] + Malonyl-[acyl-carrier protein] <=> 3-Oxoacyl-[acyl-carrier protein] + CO2 + Acyl-carrier protein (R02768, EC 2.3.1.179). Catalysed by 3-oxoacyl-[acyl-carrier-protein] synthase II: OXSM.
* 3-Oxoacyl-[acyl-carrier protein] <=> (3R)-3-Hydroxyacyl-[acyl-carrier protein]. (3R)-3-Hydroxyacyl-[acyl-carrier protein] + NADP+ <=> 3-Oxoacyl-[acyl-carrier protein] + NADPH + H+ (R02767, EC 1.1.1.-). Catalysed by carbonyl reductase 4 / 3-oxoacyl-[acyl-carrier protein] reductase beta subunit: CBR4.
* (3R)-3-Hydroxyacyl-[acyl-carrier protein] <=> trans-2,3-Dehydroacyl-[acyl-carrier protein]. (3R)-3-Hydroxyacyl-[acyl-carrier protein] <=> trans-2,3-Dehydroacyl-[acyl-carrier protein] + H2O (R10208, EC 4.2.1.-). Catalysed by 3-hydroxyacyl-thioester dehydratase, animal type: HTD2.
* trans-2,3-Dehydroacyl-[acyl-carrier protein] <=> Acyl-[acyl-carrier protein]. Acyl-[acyl-carrier protein] + NADP+ <=> trans-2,3-Dehydroacyl-[acyl-carrier protein] + NADPH + H+ (R01404, EC 1.3.1.-). Catalysed by fatty acid synthase, animal type: FASN; mitochondrial enoyl-[acyl-carrier protein] reductase / trans-2-enoyl-CoA reductase: MECR.
* Hexadecanoyl-[acp] + Malonyl-[acyl-carrier protein] => 3-Oxostearoyl-[acp]. Hexadecanoyl-[acp] + Malonyl-[acyl-carrier protein] <=> 3-Oxostearoyl-[acp] + Acyl-carrier protein + CO2 (R07762, EC 2.3.1.179). Catalysed by 3-oxoacyl-[acyl-carrier-protein] synthase II: OXSM.
* Octanoyl-[acp] => Octanoic acid. Octanoyl-[acp] + H2O <=> Acyl-carrier protein + Octanoic acid (R08157, EC 3.1.2.21). Catalysed by medium-chain acyl-[acyl-carrier-protein] hydrolase: OLAH (113477405).
* Decanoyl-[acp] => Decanoic acid. Decanoyl-[acp] + H2O <=> Acyl-carrier protein + Decanoic acid (R08158, EC 3.1.2.21). Catalysed by medium-chain acyl-[acyl-carrier-protein] hydrolase: OLAH.
* Dodecanoyl-[acyl-carrier protein] => Dodecanoic acid. Dodecanoyl-[acyl-carrier protein] + H2O <=> Acyl-carrier protein + Dodecanoic acid (R04014, EC 3.1.2.21). Catalysed by medium-chain acyl-[acyl-carrier-protein] hydrolase: OLAH.
* Tetradecanoyl-[acp] => Tetradecanoic acid. Tetradecanoyl-[acp] + H2O <=> Acyl-carrier protein + Tetradecanoic acid (R08159, EC 3.1.2.14). Catalysed by fatty acid synthase, animal type: FASN.
* Hexadecanoyl-[acp] => Hexadecanoic acid. Hexadecanoyl-[acp] + H2O <=> Acyl-carrier protein + Hexadecanoic acid (R01706, EC 2.3.1.85). Catalysed by fatty acid synthase, animal type: FASN.
* Malonyl-CoA + Acetyl-CoA => Long-chain fatty acid. Acetyl-CoA + n Malonyl-CoA + 2n NADPH + 2n H+ <=> Long-chain fatty acid + n CO2 + 2n NADP+ + (n+1) CoA + n H2O (R05188, EC 2.3.1.85). Catalysed by fatty acid synthase, animal type: FASN.
* Long-chain fatty acid => Long-chain acyl-CoA. ATP + Long-chain fatty acid + CoA <=> AMP + Diphosphate + Long-chain acyl-CoA (R00390, EC 6.2.1.3). Catalysed by long-chain-fatty-acid---CoA ligase: ACSL1, ACSL4, ACSL5, ACSL3, ACSL6; long-chain-fatty-acid---CoA ligase: ACSBG1, ACSBG2.
* Malonate => Malonyl-CoA. ATP + Malonate + CoA <=> AMP + Diphosphate + Malonyl-CoA (R12300, EC 6.2.1.76, 6.2.1.-). Catalysed by malonyl-CoA/methylmalonyl-CoA synthetase: ACSF3 (113484628).
* Long-chain acyl-[acyl-carrier protein] => Long-chain fatty acid. Long-chain acyl-[acyl-carrier protein] + H2O <=> Acyl-carrier protein + Long-chain fatty acid (R12329, EC 3.1.2.21). Catalysed by medium-chain acyl-[acyl-carrier-protein] hydrolase: OLAH.

Modules complete in this genome:
* beta-Oxidation, acyl-CoA synthesis (M00086)
* Fatty acid biosynthesis, initiation (M00082)
* Fatty acid biosynthesis, elongation (M00083)
